Entner-Doudoroff pathway in Hankyongella ginsenosidimutans W1-2-3

Genome GCF_005144965.1 (Alphaproteobacteria); 1 of 1 orthologous groups present.

- Eda, 2-keto-3-deoxy-6-phosphogluconate aldolase (COG0800; EC 4.1.2.14): E6W36_RS20835 (WP_281277321.1, 107 aa), E6W36_RS20840 (WP_281277322.1, 122 aa)
